Pathway: Ribosome - Sphingomonas hengshuiensis
KEGG pathway sphi03010
Organism: Sphingomonas hengshuiensis (Prokaryotes > Bacteria > Alphaproteobacteria > Sphingomonas)
Genes are placed on KEGG's reference pathway by orthology. The organism may not use every step.
Class: Genetic Information Processing > Translation

Genes:
  TS85_00005: 16S ribosomal RNA [K01977]
  TS85_21185: 16S ribosomal RNA [K01977]
  TS85_00020: 23S ribosomal RNA [K01980]
  TS85_21200: 23S ribosomal RNA [K01980]
  TS85_00025: 5S ribosomal RNA [K01985]
  TS85_21205: 5S ribosomal RNA [K01985]
  TS85_02850: 30S ribosomal protein S1 [K02945]
  TS85_07135: 30S ribosomal protein S2 [K02967]
  TS85_15355: 30S ribosomal protein S3 [K02982]
  TS85_21775: 30S ribosomal protein S4 [K02986]
  TS85_15300: 30S ribosomal protein S5 [K02988]
  TS85_05890: 30S ribosomal protein S6 [K02990]
  TS85_15415: 30S ribosomal protein S7 [K02992]
  TS85_15315: 30S ribosomal protein S8 [K02994]
  TS85_12505: 30S ribosomal protein S9 [K02996]
  rpsJ (TS85_15390): 30S ribosomal protein S10 [K02946]
  TS85_15260: 30S ribosomal protein S11 [K02948]
  TS85_15420: 30S ribosomal protein S12 [K02950]
  TS85_15265: 30S ribosomal protein S13 [K02952]
  TS85_15320: 30S ribosomal protein S14 [K02954]
  TS85_18050: 30S ribosomal protein S15 [K02956]
  TS85_09380: 30S ribosomal protein S16 [K02959]
  TS85_15340: 30S ribosomal protein S17 [K02961]
  TS85_05885: 30S ribosomal protein S18 [K02963]
  TS85_15365: 30S ribosomal protein S19 [K02965]
  TS85_13550: 30S ribosomal protein S20 [K02968]
  TS85_13655: 30S ribosomal protein S21 [K02970]
  TS85_10460: 50S ribosomal protein L1 [K02863]
  rplB (TS85_15370): 50S ribosomal protein L2 [K02886]
  TS85_15385: 50S ribosomal protein L3 [K02906]
  TS85_15380: 50S ribosomal protein L4 [K02926]
  TS85_15325: 50S ribosomal protein L5 [K02931]
  TS85_15310: 50S ribosomal protein L6 [K02933]
  TS85_05880: 50S ribosomal protein L9 [K02939]
  TS85_10500: 50S ribosomal protein L10 [K02864]
  TS85_10455: 50S ribosomal protein L11 [K02867]
  TS85_10505: 50S ribosomal protein L7 [K02935]
  TS85_12500: 50S ribosomal protein L13 [K02871]
  TS85_15335: 50S ribosomal protein L14 [K02874]
  TS85_15290: 50S ribosomal protein L15 [K02876]
  TS85_15350: 50S ribosomal protein L16 [K02878]
  TS85_15250: 50S ribosomal protein L17 [K02879]
  TS85_15305: 50S ribosomal protein L18 [K02881]
  TS85_09340: 50S ribosomal protein L19 [K02884]
  TS85_19380: 50S ribosomal protein L20 [K02887]
  TS85_05470: 50S ribosomal protein L21 [K02888]
  TS85_15360: 50S ribosomal protein L22 [K02890]
  TS85_15375: 50S ribosomal protein L23 [K02892]
  TS85_15330: 50S ribosomal protein L24 [K02895]
  TS85_02425: 50S ribosomal protein L25 [K02897]
  TS85_05465: 50S ribosomal protein L27 [K02899]
  TS85_22170: 50S ribosomal protein L28 [K02902]
  TS85_15345: 50S ribosomal protein L29 [K02904]
  TS85_15295: 50S ribosomal protein L30 [K02907]
  TS85_07195: 50S ribosomal protein L31 [K02909]
  TS85_19895: 50S ribosomal protein L32 [K02911]
  TS85_01900: 50S ribosomal protein L33 [K02913]
  rpmH (TS85_13435): 50S ribosomal protein L34 [K02914]
  TS85_19385: 50S ribosomal protein L35 [K02916]
  TS85_22310: 50S ribosomal protein L36 [K02919]
